EMBL GEMs Limnochorda pilosa HC45: Other Amino Acid Metabolism
Organism: Limnochorda pilosa HC45
3 reactions and 2 genes.
The model file names no subsystems; reactions are grouped by the subsystem or pathway that their identifiers have in BiGG, VMH, KEGG or MetaCyc, so a group may be only a fragment of its pathway.

- Choline + NAD+ => Betaine aldehyde + H+ + NADH in the cytosol. Choline dehydrogenase (EC 1.1.1.1), no gene assigned.
- D-Alanine + H2O + O2 => Hydrogen peroxide + Ammonium + Pyruvate in the cytosol. D amino acid oxidase (EC 1.4.3.3), encoded by WP_068133328.1.
- L-Alanine + Reduced glutathione => Cys-Gly + 5 L Glutamyl L alanine in the cytosol. G glutamyltransferase (EC 2.3.2.2), encoded by WP_068133703.1.

Genes: WP_068133328.1, WP_068133703.1